MapMan bin: Coenzyme metabolism > iron-sulfur cluster assembly machinery > mitochondrial ISC system > assembly phase > adrenodoxin
Species: Helianthus annuus
Database: MapMan bin assignment (PLAZA 5.0)
Identifier: 7.11.2.1.5
Parent bin: Coenzyme metabolism > iron-sulfur cluster assembly machinery > mitochondrial ISC system > assembly phase

Genes assigned to this bin (2):
- HanXRQChr04g0094441
- HanXRQChr15g0497201
